Organism: Natrialba taiwanensis DSM 12281. Proteins placed by automatic annotation (unreviewed entries).

Sub-pathway: L-ornithine and urea from L-arginine
Step 1 of 1: arginase (EC 3.5.3.1). Genes: C484_05582 (M0AAQ5)
  L-arginine + H2O = urea + L-ornithine [RHEA:20569]

Pathway: urea cycle (nitrogen metabolism) in Natrialba taiwanensis DSM 12281.
